A KEGG organism pathway
Organism: Campylobacter showae (Prokaryotes > Bacteria > Campylobacterota > Campylobacter)
The steps and any description are KEGG's general ones. This genome's genes are matched to them by orthology.

Reactions:
  L-Leucine <=> 4-Methyl-2-oxopentanoate. L-Leucine + 2-Oxoglutarate <=> 4-Methyl-2-oxopentanoate + L-Glutamate (R01090, EC 2.6.1.42). Catalysed by branched-chain amino acid aminotransferase: ilvE (CSHOW_0186).
  (S)-Methylmalonate semialdehyde => Methylmalonate. (S)-Methylmalonate semialdehyde + NAD+ + H2O <=> Methylmalonate + NADH + H+ (R03869, EC 1.2.1.3). Catalysed by aldehyde dehydrogenase (NAD+): aldB (CSHOW_0173).
  L-Valine <=> 3-Methyl-2-oxobutanoic acid. L-Valine + 2-Oxoglutarate <=> 3-Methyl-2-oxobutanoic acid + L-Glutamate (R01214, EC 2.6.1.42). Catalysed by branched-chain amino acid aminotransferase: ilvE.
  L-Isoleucine <=> (S)-3-Methyl-2-oxopentanoic acid. L-Isoleucine + 2-Oxoglutarate <=> (S)-3-Methyl-2-oxopentanoic acid + L-Glutamate (R02199, EC 2.6.1.42). Catalysed by branched-chain amino acid aminotransferase: ilvE.

Compounds on the reference map, across all species:
Acetyl-CoA; Thiamin diphosphate; Succinyl-CoA; Propanoyl-CoA; L-Leucine; 3-Methyl-2-oxobutanoic acid; Acetoacetate; L-Valine; 4-Methyl-2-oxopentanoate; Acetoacetyl-CoA; 2-Methyl-3-oxopropanoate; (S)-3-Hydroxy-3-methylglutaryl-CoA; L-Isoleucine; 2-Methylpropanoyl-CoA; (S)-3-Methyl-2-oxopentanoic acid; (S)-Methylmalonyl-CoA; (R)-3-Amino-2-methylpropanoate; (R)-Methylmalonyl-CoA; Methylmalonate; 3-Methylbutanoyl-CoA; 3-Methylcrotonyl-CoA; 3-Methylglutaconyl-CoA; L-3-Aminoisobutanoate; 2-Methylacetoacetyl-CoA; 2-Methylbut-2-enoyl-CoA; 2-Methylprop-2-enoyl-CoA; (2S,3S)-3-Hydroxy-2-methylbutanoyl-CoA; Branched chain fatty acid; 3-Hydroxyisovaleryl-CoA; (S)-3-Hydroxyisobutyryl-CoA; (S)-3-Hydroxyisobutyrate; (S)-Methylmalonate semialdehyde; Enzyme N6-(lipoyl)lysine; Enzyme N6-(dihydrolipoyl)lysine; 3-Methyl-1-hydroxybutyl-ThPP; [Dihydrolipoyllysine-residue (2-methylpropanoyl)transferase] S-(3-methylbutanoyl)dihydrolipoyllysine; 2-Methyl-1-hydroxypropyl-ThPP; [Dihydrolipoyllysine-residue (2-methylpropanoyl)transferase] S-(2-methylpropanoyl)dihydrolipoyllysine; 2-Methyl-1-hydroxybutyl-ThPP; [Dihydrolipoyllysine-residue (2-methylpropanoyl)transferase] S-(2-methylbutanoyl)dihydrolipoyllysine; (S)-2-Methylbutanoyl-CoA; 3-Hydroxyisovalerate

This pathway is Valine, leucine and isoleucine degradation - Campylobacter showae.
KEGG pathway csho00280
Class: Metabolism > Amino acid metabolism

Related pathways:
  Citrate cycle (TCA cycle); Pyrimidine metabolism; Valine, leucine and isoleucine biosynthesis; Propanoate metabolism; Terpenoid backbone biosynthesis
